Pathway: Two-component system - Psychromonas sp. CNPT3
KEGG pathway psy02020
Organism: Psychromonas sp. CNPT3 (Prokaryotes > Bacteria > other Gammaproteobacteria > Psychromonas)
Projected from a reference pathway through KEGG orthologs, so not all of it need apply to this organism.
Class: Environmental Information Processing > Signal transduction

Two-component signal transduction systems enable bacteria to sense, respond, and adapt to changes in their environment or in their intracellular state. Each two-component system consists of a sensor protein-histidine kinase (HK) and a response regulator (RR). In the prototypical two-component pathway, the sensor HK phosphorylates its own conserved His residue in response to a signal(s) in the environment. Subsequently, the phosphoryl group of HK is transferred onto a specific Asp residue on the RR. The activated RR can then effect changes in cellular physiology, often by regulating gene expression. Two-component pathways thus often enable cells to sense and respond to stimuli by inducing changes in transcription.

[Interactions and regulation (reference wiring, genes placed by orthology)]
Key: -> activation, -| inhibition, => induced expression, =| repressed expression, --- binding, -+- dissociation, ..> indirect effect, -/- lost interaction, ... state change.
Orthophosphate is linked to PCNPT3_00265 [phoR] (relation type not given)
PCNPT3_00265 [phoR] -> PCNPT3_00260 [phoB] (phosphorylation)
PCNPT3_00260 [phoB] => PCNPT3_03320 [ALP]
Nitrate/Nitrite is linked to PCNPT3_06510 [narQ] (relation type not given)
PCNPT3_06510 [narQ] -> PCNPT3_06515 [narP] (phosphorylation)
D-Glucose 6-phosphate is linked to PCNPT3_04940 [uhpC]/PCNPT3_00515 [uhpC] (relation type not given)
PCNPT3_04940 [uhpC]/PCNPT3_00515 [uhpC] -> PCNPT3_04945 [uhpB]
PCNPT3_04945 [uhpB] -> PCNPT3_04950 [uhpA] (phosphorylation)
PCNPT3_04950 [uhpA] => uhpT
D-Glucose is linked to PCNPT3_02385 [rcsF] (relation type not given)
PCNPT3_11795 [csrA] => PCNPT3_02265 [barA]
PCNPT3_02265 [barA] -> PCNPT3_03755 [uvrY] (phosphorylation)
Ubiquinone/Menaquinone/2-Demethylmenaquinone -| PCNPT3_08820 [arcB]
PCNPT3_08820 [arcB] -> PCNPT3_03775 [arcA] (phosphorylation)
PCNPT3_10255 [glnD] -> PCNPT3_02115 [glnB]
PCNPT3_02115 [glnB] -> PCNPT3_01240 [glnL]
PCNPT3_01240 [glnL] -> PCNPT3_01235 [glnG] (phosphorylation)
PCNPT3_01235 [glnG] => PCNPT3_01250 [glnA]
Nitrogen is linked to PCNPT3_01240 [glnL] (relation type not given)
PCNPT3_00510 [pgtC] -> PCNPT3_00505 [pgtB]
PCNPT3_00505 [pgtB] -> PCNPT3_00500 [pgtA] (phosphorylation)
PCNPT3_09790 [rpoN] => PCNPT3_11175 [pilA]
the complex of PCNPT3_10500 [cheA] + PCNPT3_12095 [aer] group (PCNPT3_12095 [aer], PCNPT3_10670 [aer], PCNPT3_05320 [aer], PCNPT3_02235 [mcp], PCNPT3_05075 [mcp], PCNPT3_01675 [mcp], PCNPT3_06095 [mcp], PCNPT3_06105 [mcp], PCNPT3_03410 [mcp], PCNPT3_03690 [mcp], PCNPT3_03695 [mcp], PCNPT3_03700 [mcp], PCNPT3_07870 [mcp], PCNPT3_03745 [mcp], PCNPT3_08485 [mcp], PCNPT3_08590 [mcp], PCNPT3_08620 [mcp], PCNPT3_12575 [mcp], PCNPT3_12845 [mcp], PCNPT3_04970 [mcp]) + PCNPT3_10470 [cheW]/PCNPT3_10475 [cheW] -> PCNPT3_10510 [cheY]/PCNPT3_06840 [cheY]; PCNPT3_10495 [cheB]; PCNPT3_09255 [cheV]/PCNPT3_03110 [cheV]/PCNPT3_08940 [cheV] (phosphorylation)
PCNPT3_10495 [cheB] -| PCNPT3_12095 [aer] group (demethylation)
PCNPT3_03115 [cheR] -> PCNPT3_12095 [aer] group (methylation)
PCNPT3_10285 [flrA] => PCNPT3_10280 [flrB]
PCNPT3_10280 [flrB] -> PCNPT3_10275 [flrC] (phosphorylation)
PCNPT3_09790 [rpoN] => PCNPT3_10280 [flrB]
PCNPT3_03100 [flgM] -| fliA

[Genes]
PCNPT3_00265: phosphate regulon sensor protein PhoR [K07636; EC 2.7.13.3]
PCNPT3_00260: transcriptional regulator PhoB [K07657]
PCNPT3_03320: alkaline phosphatase [K01077; EC 3.1.3.1]
PCNPT3_00270: phosphate binding protein [K02040]
PCNPT3_07775: hypothetical protein [K07790]
PCNPT3_02320: copper-sensing two-component system response regulator CpxR [K07662]
PCNPT3_09500: RND family efflux transporter MFP subunit [K07798]
PCNPT3_09495: CzcA family heavy metal efflux pump [K07787]
PCNPT3_10375: adenylate kinase [K02406]
PCNPT3_03175: A-type flagellin [K02406]
fliA (PCNPT3_10515): flagellar biosynthesis sigma factor [K02405]
PCNPT3_10490: MotA/TolQ/ExbB proton channel [K02556]
PCNPT3_08065: flagellar motor protein PomA [K02556]
PCNPT3_00640: cytochrome c-type protein TorC [K03532]
PCNPT3_00635: trimethylamine N-oxide reductase I catalytic subunit [K07811; EC 1.7.2.3]
torD (PCNPT3_00630): chaperone protein TorD [K03533]
PCNPT3_08820: aerobic respiration control sensor protein ArcB [K07648; EC 2.7.13.3]
PCNPT3_03775: two-component response regulator [K07773]
PCNPT3_00005: chromosomal replication initiator protein DnaA [K02313]
PCNPT3_08520: anaerobic C4-dicarboxylate transporter [K07792]
PCNPT3_06510: nitrate/nitrite sensor protein NarQ [K07674; EC 2.7.13.3]
PCNPT3_06515: LuxR family DNA-binding response regulator [K07685]
PCNPT3_02030: fumarate reductase flavoprotein subunit [K00244; EC 1.3.5.1]
PCNPT3_02025: fumarate reductase iron-sulfur subunit [K00245; EC 1.3.5.1]
PCNPT3_02020: fumarate reductase subunit C [K00246]
PCNPT3_02015: fumarate reductase subunit D [K00247]
PCNPT3_04940: regulatory protein UhpC [K07783]
PCNPT3_00515: regulatory protein UhpC [K07783]
PCNPT3_04945: sensory histidine kinase UhpB [K07675; EC 2.7.13.3]
PCNPT3_04950: UhpA [K07686]
uhpT (PCNPT3_06065): sugar phosphate antiporter [K07784]
PCNPT3_02385: putative lipoprotein [K06080]
PCNPT3_02265: hybrid sensory histidine kinase BarA [K07678; EC 2.7.13.3]
PCNPT3_03755: LuxR family transcriptional regulator [K07689]
PCNPT3_11795: carbon storage regulator CsrA [K03563]
PCNPT3_00875: Flp/Fap pilin component superfamily protein [K02651]
PCNPT3_00870: Flp pilus assembly protein CpaB [K02279]
PCNPT3_00865: Flp pilus assembly protein CpaC [K02280]
PCNPT3_00855: hypothetical protein [K02282]
PCNPT3_00850: Flp pilus assembly protein TadA [K02283; EC 7.4.2.8]
PCNPT3_00845: Flp pilus assembly protein TadB [K12510]
PCNPT3_00840: Flp pilus assembly protein TadC [K12511]
PCNPT3_10255: UTP-GlnB uridylyltransferase, GlnD [K00990; EC 2.7.7.59]
PCNPT3_02115: nitrogen regulatory protein P-II [K04751]
PCNPT3_01240: sensor histidine kinase [K07708; EC 2.7.13.3]
PCNPT3_01235: Fis family nitrogen metabolism transcriptional regulator NtrC [K07712]
PCNPT3_01250: glutamine synthetase [K01915; EC 6.3.1.2]
PCNPT3_00510: phosphoglycerate transport regulatory protein PgtC [K08478]
PCNPT3_00505: phosphoglycerate transport regulatory protein PgtB [K08475; EC 2.7.13.3]
PCNPT3_00500: phosphoglycerate transport system transcriptional regulatory protein PgtA [K08476]
PCNPT3_09790: RNA polymerase sigma-54 subunit RpoN [K03092]
PCNPT3_11175: fimbrial protein pilin: general secretion pathway protein H [K02650]
PCNPT3_03115: chemotaxis protein CheR [K00575; EC 2.1.1.80]
PCNPT3_02235: methyl-accepting chemotaxis protein [K03406]
PCNPT3_05075: chemotaxis sensory transducer [K03406]
PCNPT3_01675: methyl-accepting chemotaxis protein [K03406]
PCNPT3_06095: methyl-accepting chemotaxisprotein [K03406]
PCNPT3_06105: methyl-accepting chemotaxisprotein [K03406]
PCNPT3_03410: methyl-accepting chemotaxis sensory transducer [K03406]
PCNPT3_03690: methyl-accepting chemotaxis protein [K03406]
PCNPT3_03695: methyl-accepting chemotaxis protein [K03406]
PCNPT3_03700: methyl-accepting chemotaxis protein [K03406]
PCNPT3_07870: methyl-accepting chemotaxis protein [K03406]
PCNPT3_03745: methyl-accepting chemotaxis transducer [K03406]
PCNPT3_08485: methyl-accepting chemotaxis sensory transducer with Pas/Pac sensor [K03406]
PCNPT3_08590: methyl-accepting chemotaxis protein [K03406]
PCNPT3_08620: methyl-accepting chemotaxis protein [K03406]
PCNPT3_12575: methyl-accepting chemotaxis protein [K03406]
PCNPT3_12845: methyl-accepting chemotaxis protein [K03406]
PCNPT3_04970: methyl-accepting chemotaxis protein [K03406]
PCNPT3_12095: methyl-accepting chemotaxis protein [K03776]
PCNPT3_10670: methyl-accepting chemotaxis sensory transducer with Pas/Pac sensor [K03776]
PCNPT3_05320: methyl-accepting chemotaxis protein [K03776]
PCNPT3_10470: purine-binding chemotaxis protein CheW [K03408]
PCNPT3_10475: hypothetical protein [K03408]
PCNPT3_10500: chemotaxis protein [K03407; EC 2.7.13.3]
PCNPT3_10510: response regulator containing CheY-like receiver, AAA-type ATPase, and DNA-binding domains [K03413]
PCNPT3_06840: CheY-like chemotaxis protein, response regulator receiver [K03413]
PCNPT3_10495: chemotaxis-specific protein-glutamate methyltransferase [K03412; EC 3.1.1.61, 3.5.1.44]
PCNPT3_09255: chemotaxis protein CheV [K03415]
PCNPT3_03110: chemotaxis CheV [K03415]
PCNPT3_08940: response regulator receiver modulated CheW protein [K03415]
PCNPT3_10285: FleQ protein [K10941]
PCNPT3_10280: sensory box sensor histidine kinase in two-component regulatory system [K10942; EC 2.7.13.3]
PCNPT3_10275: two-component system flagellar response regulator FlrC [K10943]
PCNPT3_11375: DNA-binding transcriptional dual regulator Crp [K10914]
PCNPT3_09695: ubiquinol-cytochrome c reductase, iron-sulfur subunit [K00411; EC 7.1.1.8]
PCNPT3_09690: bifunctional ubiquinol-cytochrome c reductase/cytochrome b/b6 [K00412]
PCNPT3_09685: ubiquinol--cytochrome c reductase, cytochrome c1 [K00413]
PCNPT3_08750: cytochrome c oxidase, cbb3-type subunit I [K00404; EC 7.1.1.9]
PCNPT3_08755: cytochrome c oxidase, cbb3-type subunit II [K00405]
PCNPT3_08760: cbb3-type cytochrome oxidase subunit [K00407]
PCNPT3_08765: cytochrome c oxidase, cbb3-type subunit III [K00406]
PCNPT3_09400: cytochrome bd ubiquinol oxidase subunit I [K00425; EC 7.1.1.7]
PCNPT3_09395: cytochrome d ubiquinol oxidase subunit II [K00426; EC 7.1.1.7]
PCNPT3_09390: cyd operon protein YbgT [K00424; EC 7.1.1.7]
PCNPT3_01500: type I secretion outer membrane protein, TolC family protein [K12340]
PCNPT3_01325: polysaccharide export protein [K01991]
PCNPT3_11750: UDP-N-acetylglucosamine 2-epimerase [K01791; EC 5.1.3.14]
PCNPT3_01340: UDP-N-acetylglucosamine 2-epimerase [K01791; EC 5.1.3.14]
PCNPT3_05445: UDP-N-acetylglucosamine 2-epimerase [K01791; EC 5.1.3.14]
PCNPT3_01335: UDP-N-acetyl-D-mannosamine dehydrogenase [K02472; EC 1.1.1.336]
wecC (PCNPT3_05450): UDP-N-acetyl-D-mannosamine dehydrogenase [K02472; EC 1.1.1.336]
wecC (PCNPT3_11745): UDP-N-acetyl-D-mannosamine dehydrogenase [K02472; EC 1.1.1.336]
PCNPT3_03100: negative regulator of flagellin synthesis FlgM [K02398]
